# Bacterial secretion system - Bifidobacterium pseudocatenulatum
KEGG pathway bpsc03070
Organism: Bifidobacterium pseudocatenulatum (Prokaryotes > Bacteria > Actinomycetota > Bifidobacterium)
The steps and any description are KEGG's general ones. This genome's genes are matched to them by orthology.
Class: Environmental Information Processing > Membrane transport

## Genes
* BBPC_0258: preprotein translocase subunit SecE [K03073]
* BBPC_0937: preprotein translocase subunit SecG [K03075]
* BBPC_0357: preprotein translocase subunit SecY [K03076]
* BBPC_0971: conserved hypothetical protein [K03210]
* BBPC_1839: conserved hypothetical protein [K03217]
* BBPC_1195: preprotein translocase subunit SecA [K03070; EC 7.4.2.8]
* BBPC_0114: signal recognition particle-docking protein [K03110]
* BBPC_0221: signal recognition particle protein [K03106; EC 3.6.5.4]
* BBPC_1150: hypothetical protein [K03205; EC 7.4.2.8]
